Pathway: Pyruvate metabolism - Xenopus laevis (African clawed frog)
KEGG pathway xla00620
Organism: Xenopus laevis (African clawed frog) (Eukaryotes > Animals > Amphibians > Anura)
Genes are placed on KEGG's reference pathway by orthology. The organism may not use every step.
Class: Metabolism > Carbohydrate metabolism

[Pyruvate oxidation, pyruvate => acetyl-CoA (module M00307, complete in this genome)]
1) Pyruvate + Thiamin diphosphate => 2-(alpha-Hydroxyethyl)thiamine diphosphate. Pyruvate + Thiamin diphosphate <=> 2-(alpha-Hydroxyethyl)thiamine diphosphate + CO2 (R00014, EC 1.2.4.1). Catalysed by pyruvate dehydrogenase E1 component subunit alpha: pdha1.L (446473), pdha1.S (447434), 121393055, 121400464, 121400462, 121400749, 121400745, 121400742; pyruvate dehydrogenase E1 component subunit beta: pdhb.L (398064), pdhb.S (399452).
2) 2-(alpha-Hydroxyethyl)thiamine diphosphate + Enzyme N6-(lipoyl)lysine <=> [Dihydrolipoyllysine-residue acetyltransferase] S-acetyldihydrolipoyllysine + Thiamin diphosphate (R03270, EC 1.2.4.1). Catalysed by pyruvate dehydrogenase E1 component subunit alpha: pdha1.L, pdha1.S, 121393055, 121400464, 121400462, 121400749, 121400745, 121400742; pyruvate dehydrogenase E1 component subunit beta: pdhb.L, pdhb.S.
3) [Dihydrolipoyllysine-residue acetyltransferase] S-acetyldihydrolipoyllysine <=> Acetyl-CoA + Enzyme N6-(dihydrolipoyl)lysine. Acetyl-CoA + Enzyme N6-(dihydrolipoyl)lysine <=> CoA + [Dihydrolipoyllysine-residue acetyltransferase] S-acetyldihydrolipoyllysine (R02569, EC 2.3.1.12). Catalysed by pyruvate dehydrogenase E2 component (dihydrolipoyllysine-residue acetyltransferase): dlat.L (398314), 108705521.
* Alternative to steps 1-3: Pyruvate => Acetyl-CoA. Pyruvate + CoA + NAD+ <=> Acetyl-CoA + CO2 + NADH + H+ (R00209, EC 1.2.1.104). Catalysed by pyruvate dehydrogenase E1 component subunit alpha: pdha1.L, pdha1.S, 121393055, 121400464, 121400462, 121400749, 121400745, 121400742; pyruvate dehydrogenase E1 component subunit beta: pdhb.L, pdhb.S; dihydrolipoyl dehydrogenase: dld.S (380588), dld.L (108711180); pyruvate dehydrogenase E2 component (dihydrolipoyllysine-residue acetyltransferase): dlat.L, 108705521.
4) Enzyme N6-(dihydrolipoyl)lysine <=> Enzyme N6-(lipoyl)lysine. Enzyme N6-(dihydrolipoyl)lysine + NAD+ <=> Enzyme N6-(lipoyl)lysine + NADH + H+ (R07618, EC 1.8.1.4). Catalysed by dihydrolipoyl dehydrogenase: dld.S, dld.L.

[Further reactions]
* (S)-Malate <=> Pyruvate + CO2. (S)-Malate + NADP+ <=> Pyruvate + CO2 + NADPH + H+ (R00216, EC 1.1.1.40). Catalysed by malate dehydrogenase (oxaloacetate-decarboxylating)(NADP+): me3.L (495390), me1.L (108716894).
* Oxaloacetate <=> (S)-Malate. (S)-Malate + NAD+ <=> Oxaloacetate + NADH + H+ (R00342, EC 1.1.1.37). Catalysed by malate dehydrogenase: mdh1.S (398872), mdh1.L (108716589); malate dehydrogenase: mdh2.S (443751), mdh2.L (446263).
* Phosphoenolpyruvate => Pyruvate. ATP + Pyruvate <=> ADP + Phosphoenolpyruvate (R00200, EC 2.7.1.40). Catalysed by pyruvate kinase: pkm.L (380274), pkm.S (399448); pyruvate kinase isozymes R/L: pklr.S (108700448), pklr.L (398967).
* Acetyl phosphate => Acetate. Acetyl phosphate + H2O <=> Acetate + Orthophosphate (R00317, EC 3.6.1.7). Catalysed by acylphosphatase: acyp1.S (446548), LOC101733443.L (108713628).
* Acetyl-CoA => Acetate. Acetyl-CoA + H2O <=> CoA + Acetate (R00227, EC 3.1.2.1). Catalysed by acetyl-CoA hydrolase: acot12.L (444535).
* Acetate <=> Acetyl adenylate. ATP + Acetate <=> Diphosphate + Acetyl adenylate (R00316, EC 6.2.1.1). Catalysed by acetyl-CoA synthetase: acss2.2.L (443879), acss1.S (108717782), acss2.2.S (108719722), acss2.L (108701066), acss1.L (108716615).
* Acetyl adenylate <=> Acetyl-CoA. Acetyl adenylate + CoA <=> AMP + Acetyl-CoA (R00236, EC 6.2.1.1). Catalysed by acetyl-CoA synthetase: acss2.2.L, acss1.S, acss2.2.S, acss2.L, acss1.L.
* Acetyl-CoA => Acetoacetyl-CoA. 2 Acetyl-CoA <=> CoA + Acetoacetyl-CoA (R00238, EC 2.3.1.9). Catalysed by acetyl-CoA C-acetyltransferase: acat2.L (379569), acat1.S (444457), MGC81403 (414622), acat1.L (414639).
* (S)-Malate <=> Pyruvate. (S)-Malate + NAD+ <=> Pyruvate + CO2 + NADH + H+ (R00214, EC 1.1.1.38). Catalysed by malate dehydrogenase (oxaloacetate-decarboxylating): me2.S (398584), me2.L (108718602).
* Pyruvate => Oxaloacetate. ATP + Pyruvate + HCO3- <=> ADP + Orthophosphate + Oxaloacetate (R00344, EC 6.4.1.1). Catalysed by pyruvate carboxylase: pc.L (398811), 108715122.
* Acetyl-CoA => Malonyl-CoA. ATP + Acetyl-CoA + HCO3- <=> ADP + Orthophosphate + Malonyl-CoA (R00742, EC 6.4.1.2). Catalysed by acetyl-CoA carboxylase / biotin carboxylase 2: acacb.L (108715603); acetyl-CoA carboxylase / biotin carboxylase 1: acaca.S (108709507), acaca.L (108707483).
* (R)-Lactate => Pyruvate. (R)-Lactate + 2 Ferricytochrome c <=> Pyruvate + 2 Ferrocytochrome c + 2 H+ (R00197, EC 1.1.2.4). Catalysed by D-lactate dehydrogenase (cytochrome): ldhd.L (100036924).
* Phosphoenolpyruvate => Pyruvate. Nucleoside triphosphate + Pyruvate <=> NDP + Phosphoenolpyruvate (R02320, EC 2.7.1.40). Catalysed by pyruvate kinase: pkm.L, pkm.S; pyruvate kinase isozymes R/L: pklr.S, pklr.L.
* Oxaloacetate <=> Phosphoenolpyruvate. GTP + Oxaloacetate <=> GDP + Phosphoenolpyruvate + CO2 (R00431, EC 4.1.1.32). Catalysed by phosphoenolpyruvate carboxykinase (GTP): pck2.L (399424), pck1.S (379637), pck1.L (379844), pck2.S (108707014).
* Oxaloacetate <=> Phosphoenolpyruvate. ITP + Oxaloacetate <=> IDP + Phosphoenolpyruvate + CO2 (R00726, EC 4.1.1.32). Catalysed by phosphoenolpyruvate carboxykinase (GTP): pck2.L, pck1.S, pck1.L, pck2.S.
* (S)-Malate <=> Fumarate. (S)-Malate <=> Fumarate + H2O (R01082, EC 4.2.1.2). Catalysed by fumarate hydratase, class II: 108705582.
* (S)-Lactate <=> Pyruvate. (S)-Lactate + NAD+ <=> Pyruvate + NADH + H+ (R00703, EC 1.1.1.27). Catalysed by L-lactate dehydrogenase: ldha.L (398121), ldha.S (380394), ldhb.S (380546), ldhb.L (394355).
* Ethanol <=> Acetaldehyde. Ethanol + NADP+ <=> Acetaldehyde + NADPH + H+ (R00746, EC 1.1.1.2). Catalysed by alcohol dehydrogenase (NADP+): akr1a1.L (444488), akr1a1.S (108715556).
* Acetaldehyde <=> Acetate. Acetaldehyde + NAD+ + H2O <=> Acetate + NADH + H+ (R00710, EC 1.2.1.3). Catalysed by aldehyde dehydrogenase (NAD+): aldh2.L (446857), aldh3a2.S (443767), aldh16a1.S (734715), aldh3a2.L (496316), aldh16a1.L (414586), aldh1b1.L (108713458); aldehyde dehydrogenase family 9 member A1: aldh9a1.S (379229); aldehyde dehydrogenase family 7 member A1: aldh7a1.L (447522), aldh7a1.S (108707197).
* Ethanol <=> Acetaldehyde. Ethanol + NAD+ <=> Acetaldehyde + NADH + H+ (R00754, EC 1.1.1.1). Catalysed by S-(hydroxymethyl)glutathione dehydrogenase / alcohol dehydrogenase: adh5.L (445841); alcohol dehydrogenase 1/7: adh1c.S (398993), adh6.L (432021), MGC83376 (444547), adh7.S (446738), adh1a.S (733285), adh4.L (379488), adh1b.L (432057), 108706741, adh6.S (108706912), adh1b.S (398377), adh1c.L (121403102).
* (R)-S-Lactoylglutathione => (R)-Lactate. (R)-S-Lactoylglutathione + H2O <=> Glutathione + (R)-Lactate (R01736, EC 3.1.2.6). Catalysed by hydroxyacylglutathione hydrolase: hagh.L (734940), hagh.S (108703227).
* (R)-Lactaldehyde <=> Methylglyoxal. (R)-Lactaldehyde + NAD+ <=> Methylglyoxal + NADH + H+ (R02527, EC 1.1.1.79). Catalysed by glyoxylate/hydroxypyruvate reductase: grhpr.S (398631), grhpr.L (414606), grhpr.2.L (398508).
* (R)-S-Lactoylglutathione <=> Methylglyoxal. (R)-S-Lactoylglutathione <=> Glutathione + Methylglyoxal (R02530, EC 4.4.1.5). Catalysed by lactoylglutathione lyase: glo1.L (446359), glo1.S (447401).

[Compounds on the reference map, across all species]
Pyruvate; Acetyl-CoA; Acetate; Oxaloacetate; Succinate; Formate; Thiamin diphosphate; Phosphoenolpyruvate; Malonyl-CoA; Acetaldehyde; Fumarate; (S)-Malate; (S)-Lactate; Acetyl phosphate; (R)-Lactate; Acetoacetyl-CoA; (S)-Lactaldehyde; Ethanol; Methylglyoxal; (R)-Lactaldehyde; (R)-2-Hydroxybutane-1,2,4-tricarboxylate; (R)-2-Ethylmalate; alpha-Isopropylmalate; Acetylenedicarboxylate; (R)-S-Lactoylglutathione; 2-Hydroxyethylenedicarboxylate; 2-(alpha-Hydroxyethyl)thiamine diphosphate; Acetyl adenylate; 2-Propylmalate; Enzyme N6-(lipoyl)lysine; Enzyme N6-(dihydrolipoyl)lysine; [Dihydrolipoyllysine-residue acetyltransferase] S-acetyldihydrolipoyllysine

[Modules complete in this genome]
* Pyruvate oxidation, pyruvate => acetyl-CoA (M00307)

[Related pathways]
* Glycolysis / Gluconeogenesis; Citrate cycle (TCA cycle); Fatty acid biosynthesis; Alanine, aspartate and glutamate metabolism; Glycine, serine and threonine metabolism; Valine, leucine and isoleucine biosynthesis; Glyoxylate and dicarboxylate metabolism; Propanoate metabolism; Butanoate metabolism; Nicotinate and nicotinamide metabolism

[References]
* Nishizuka Y et al. [Cellular Functions and Metabolic Maps] (In Japanese) Tokyo Kagaku Dojin (1997)
